Cell wall biosynthesis in Acidobacterium ailaaui PMMR2
Subsystem of AGORA2 Acidobacterium ailaaui PMMR2, a genome-scale metabolic model of Acidobacterium ailaaui PMMR2, version 2.01. It holds 21 reactions and 20 genes.

reaction | equation | compartment | EC | gene rule | PMID
G1PACT: glucosamine-1-phosphate N-acetyltransferase | Acetyl-CoA + D-Glucosamine 1-phosphate → N-Acetyl-D-glucosamine 1-phosphate + CoA + H+ | cytosol | 2.3.1.157 | (N655_RS0114435 or N655_RS0104960) and (N655_RS0114435 or N655_RS0104960) | -
GLNSP1: glutamine synthetase (uaaAgld) | ATP + Ammonium + Undecaprenyl-diphospho-N-acetylmuramoyl-(N-acetylglucosamine)-L-alanyl-D-glutamyl-L-lysyl-D-alanyl-D-alanine → ADP + H+ + phosphate + Undecaprenyl-diphospho-N-acetylmuramoyl-(N-acetylglucosamine)-L-alanyl-D-glutaminyl-L-lysyl-D-alanyl-D-alanine | cytosol | 6.3.1.2 | N655_RS0113220 | -
HDG3PACT: Hexadecanoyl(palmitoyl)-glycerol-3-phosphate O-acyltransferase | Glycerol 3-phosphate + fa6coa,Iso-C16:0 CoA Isohexadecanoyl-CoA ⇌ 1-hexadecanoyl-sn-glycerol 3-phosphate + CoA | cytosol | - | N655_RS0114910 and N655_RS16990 | -
PGAMT: phosphoglucosamine mutase | D-Glucosamine 1-phosphate ⇌ D-Glucosamine 6-phosphate | cytosol | 5.4.2.10 | N655_RS0110620 or N655_RS0112060 or N655_RS0110975 | -
SGAT: Stearoyl-glycerol-3-phosphate O-acyltransferase | Glycerol 3-phosphate + Stearoyl-CoA (n-C18:0CoA) → 1-octadecanoyl-sn-glycerol 3-phosphate + CoA | cytosol | - | N655_RS16990 and N655_RS0114910 | -
TDG3PACT: Tetradecanoyl-CoA(myristoyl)-glycerol-3-phosphate O-acyltransferase | Glycerol 3-phosphate + Tetradecanoyl-CoA (n-C14:0CoA) ⇌ 1-tetradecanoyl-sn-glycerol 3-phosphate + CoA | cytosol | - | N655_RS16990 and N655_RS0114910 | -
TDPDRE: DTDP-4-Dehydrorhamnose 3, 5-Epimerase | dTDP-4-dehydro-6-deoxy-alpha-D-glucose(2-) → dTDP-4-dehydro-6-deoxy-L-mannose(2-) | cytosol | 5.1.3.13 | N655_RS0108095 or N655_RS0110240 | -
UAPGR: UDP-N-acetylenolpyruvoylglucosamine reductase | H+ + NADPH + UDP-N-acetyl-3-O-(1-carboxyvinyl)-D-glucosamine → NADP+ + UDP-N-acetylmuramate | cytosol | 1.1.1.158 | N655_RS0116350 | -
UAMAS: UDP-N-acetylmuramoyl-L-alanine synthetase | L-alanine + ATP + UDP-N-acetylmuramate → ADP + H+ + phosphate + UDP-N-acetylmuramoyl-L-alanine | cytosol | 6.3.2.8 | N655_RS0104440 | -
UAMAGS: UDP-N-acetylmuramoyl-L-alanyl-D-glutamate synthetase | ATP + D-Glutamate + UDP-N-acetylmuramoyl-L-alanine → ADP + H+ + phosphate + UDP-N-acetylmuramoyl-L-alanyl-D-glutamate | cytosol | 6.3.2.9 | N655_RS0110540 | -
UAAGDS: UDP-N-acetylmuramoyl-L-alanyl-D-glutamyl-meso-2,6-diaminopimelate synthetase | meso-2,6-Diaminoheptanedioate + ATP + UDP-N-acetylmuramoyl-L-alanyl-D-glutamate → ADP + H+ + phosphate + UDP-N-acetylmuramoyl-L-alanyl-D-gamma-glutamyl-meso-2,6-diaminopimelate | cytosol | 6.3.2.13 | N655_RS0110435 | -
UGMDDS: UDP-N-acetylmuramoyl-L-alanyl-D-glutamyl-meso-2,6-diaminopimeloyl-D-alanyl-D-alanine synthetase | D-Alanyl-D-alanine + ATP + UDP-N-acetylmuramoyl-L-alanyl-D-gamma-glutamyl-meso-2,6-diaminopimelate → ADP + H+ + phosphate + UDP-N-acetylmuramoyl-L-alanyl-D-glutamyl-meso-2,6-diaminopimeloyl-D-alanyl-D-alanine | cytosol | 6.3.2.15 | - | -
PAPPT3: phospho-N-acetylmuramoyl-pentapeptide-transferase (meso-2,6-diaminopimelate) | Undecaprenyl phosphate + UDP-N-acetylmuramoyl-L-alanyl-D-glutamyl-meso-2,6-diaminopimeloyl-D-alanyl-D-alanine → Undecaprenyl-diphospho-N-acetylmuramoyl-L-alanyl-D-glutamyl-meso-2,6-diaminopimeloyl-D-alanyl-D-alanine + UMP | cytosol | 2.7.8.13 | N655_RS0110535 | -
UAGPT3: UDP-N-acetylglucosamine-N-acetylmuramyl-(pentapeptide)pyrophosphoryl-undecaprenol N-acetylglucosamine transferase | UDP-N-acetyl-alpha-D-glucosamine(2-) + Undecaprenyl-diphospho-N-acetylmuramoyl-L-alanyl-D-glutamyl-meso-2,6-diaminopimeloyl-D-alanyl-D-alanine → H+ + Undecaprenyl-diphospho-N-acetylmuramoyl-(N-acetylglucosamine)-L-ala-D-glu-meso-2,6-diaminopimeloyl-D-ala-D-ala + UDP | cytosol | 2.4.1.227 | N655_RS0110550 | -
GLNSP3: glutamine synthetase (uaagmda) | ATP + Ammonium + Undecaprenyl-diphospho-N-acetylmuramoyl-(N-acetylglucosamine)-L-ala-D-glu-meso-2,6-diaminopimeloyl-D-ala-D-ala → ADP + H+ + phosphate + Undecaprenyl-diphospho-N-acetylmuramoyl-(N-acetylglucosamine)-L-alanyl-D-glutaminyl-meso-2,6-diaminopimeloyl-D-alanyl-D-alanine | cytosol | 6.3.1.2 | N655_RS0113220 | -
PEPGLY: Peptidoglycan subunit synthesis | Peptidoglycan polymer (n-1 subunits) + H+ + Undecaprenyl-diphospho-N-acetylmuramoyl-(N-acetylglucosamine)-L-ala-D-glu-meso-2,6-diaminopimeloyl-D-ala-D-ala → Peptidoglycan polymer (n subunits) + CO2 + Undecaprenyl diphosphate | cytosol | - | N655_RS0102885 or N655_RS19130 | -
UDCPDP: undecaprenyl-diphosphatase | H2O + Undecaprenyl diphosphate → H+ + phosphate + Undecaprenyl phosphate | cytosol | 3.6.1.27 | N655_RS0100740 | -
PAPPT2: phospho-N-acetylmuramoyl-pentapeptide-transferase (gamma-glutamate) | UDP-N-acetylmuramoyl-L-alanyl-gamma-D-glutamyl-L-lysyl-D-alanyl-D-alanine + Undecaprenyl phosphate → Undecaprenyl-diphospho-N-acetylmuramoyl-L-alanyl-gamma-D-glutamyl-L-lysyl-D-alanyl-D-alanine + UMP | cytosol | 2.7.8.13 | N655_RS0110535 | -
UAGPT2: UDP-N-acetylglucosamine-N-acetylmuramyl-(pentapeptide)pyrophosphoryl-undecaprenol N-acetylglucosamine transferase | Undecaprenyl-diphospho-N-acetylmuramoyl-L-alanyl-gamma-D-glutamyl-L-lysyl-D-alanyl-D-alanine + UDP-N-acetyl-alpha-D-glucosamine(2-) → H+ + Undecaprenyl-diphospho-N-acetylmuramoyl-(N-acetylglucosamine)-L-alanyl-gamma-D-glutamyl-L-lysyl-D-alanyl-D-alanine + UDP | cytosol | 2.4.1.227 | N655_RS0110550 | -
GLNSP2: glutamine synthetase (uaaGgla) | ATP + Ammonium + Undecaprenyl-diphospho-N-acetylmuramoyl-(N-acetylglucosamine)-L-alanyl-gamma-D-glutamyl-L-lysyl-D-alanyl-D-alanine → ADP + H+ + phosphate + Undecaprenyl-diphospho-N-acetylmuramoyl-(N-acetylglucosamine)-L-alanyl-D-isoglutaminyl-L-lysyl-D-alanyl-D-alanine | cytosol | 6.3.1.2 | N655_RS0113220 | -
UDCPDPS: Undecaprenyl diphosphate synthase | Farnesyl diphosphate + 8 Isopentenyl diphosphate → 8 Diphosphate + Undecaprenyl diphosphate | cytosol | 2.5.1.31 | N655_RS0100565 | -